Organism: Rodentibacter ratti. Proteins placed by automatic annotation (unreviewed entries).

Sub-pathway: protoheme from protoporphyrin-IX
Step 1 of 1: protoporphyrin ferrochelatase (EC 4.98.1.1); coproporphyrin ferrochelatase (EC 4.99.1.9). Genes: hemH (BKG92_05050, A0A1V3KYZ1)
  heme b + 2 H(+) = protoporphyrin IX + Fe(2+) [RHEA:22584]
  Fe-coproporphyrin III + 2 H(+) = coproporphyrin III + Fe(2+) [RHEA:49572]

Not placed at a step:
Other members. Genes: BKG92_10480 (A0A1V3KS27)

Pathway: protoheme biosynthesis (porphyrin-containing compound metabolism) in Rodentibacter ratti.
